Organism: Pseudoleptotrichia goodfellowii F0264. Proteins placed by automatic annotation (unreviewed entries).

Sub-pathway: S-adenosyl-L-methionine from L-methionine
Step 1 of 1: methionine adenosyltransferase (EC 2.5.1.6). Genes: metK (HMPREF0554_0414, D0GI81)
  L-methionine + ATP + H2O = S-adenosyl-L-methionine + phosphate + diphosphate [RHEA:21080]

Pathway: S-adenosyl-L-methionine biosynthesis (amino-acid biosynthesis) in Pseudoleptotrichia goodfellowii F0264.
